7,8-dihydroneopterin triphosphate biosynthesis in Flavobacterium beibuense F44-8

Class: Cofactor biosynthesis. Proteins placed by automatic annotation (unreviewed entries).

Sub-pathway: 7,8-dihydroneopterin triphosphate from GTP
Step 1 of 1: GTP cyclohydrolase I (EC 3.5.4.16). Genes: folE (Q763_07375, A0A0A2LRW5)
  GTP + H2O = 7,8-dihydroneopterin 3'-triphosphate + formate + H(+) [RHEA:17473]
